Urea cycle in Streptococcus australis ATCC 700641
Subsystem of AGORA2 Streptococcus australis ATCC 700641, a genome-scale metabolic model of Streptococcus australis ATCC 700641, version 2.01. It holds 4 reactions and 3 genes.

1. L-Glutamate 5-Semialdehyde Dehydratase (Spontaneous) (G5SADs)
   L-Glutamate 5-semialdehyde → 1-Pyrroline-5-carboxylate + H2O + H+  (cytosol)

2. ornithine carbamoyltransferase (OCBT), EC 2.1.3.3
   Carbamoyl phosphate + Ornithine ⇌ L-citrulline + H+ + phosphate  (cytosol)
   Genes: 888833.3.1050_21.peg

3. Ornithine Decarboxylase (ORNDC), EC 4.1.1.17
   H+ + Ornithine → CO2 + Putrescine  (cytosol)
   Genes: g.3629.peg.6

4. Spermidine Synthase (SPMS), EC 2.5.1.16
   S-Adenosylmethioninamine + Putrescine → 5-Methylthioadenosine + H+ + Spermidine  (cytosol)
   Genes: g.3629.peg.1966

Genes: 888833.3.1050_21.peg, g.3629.peg.6, g.3629.peg.1966